Pyridoxine 5'-phosphate biosynthesis in Rhodoferax fermentans

Class: Cofactor biosynthesis. Proteins placed by automatic annotation (unreviewed entries).

Sub-pathway: pyridoxine 5'-phosphate from D-erythrose 4-phosphate
Step 3 of 5: phosphoserine transaminase (EC 2.6.1.52). Genes: serC (RF819_04980, A0A1T1AQ05)
  O-phospho-L-serine + 2-oxoglutarate = 3-phosphooxypyruvate + L-glutamate [RHEA:14329]
  4-(phosphooxy)-L-threonine + 2-oxoglutarate = (R)-3-hydroxy-2-oxo-4-phosphooxybutanoate + L-glutamate [RHEA:16573]
Step 5 of 5: pyridoxine 5'-phosphate synthase (EC 2.6.99.2). Genes: pdxJ (RF819_05640, A0A1T1AQ91)
  3-amino-2-oxopropyl phosphate + 1-deoxy-D-xylulose 5-phosphate = pyridoxine 5'-phosphate + phosphate + 2 H2O + H(+) [RHEA:15265]
